FAD biosynthesis in Prochlorococcus marinus subsp. marinus str. CCMP1375

Class: Cofactor biosynthesis. Proteins placed by automatic annotation (unreviewed entries).

Sub-pathway: FAD from FMN
Step 1 of 1: FAD synthase (EC 2.7.7.2); riboflavin kinase (EC 2.7.1.26). Genes: ribF (Pro_1347, Q7VAV6)
  FMN + ATP + H(+) = FAD + diphosphate [RHEA:17237]
  riboflavin + ATP = FMN + ADP + H(+) [RHEA:14357]
